[NiFe] hydrogenase maturation in Streptomyces dangxiongensis

Class: Protein modification. Proteins placed by automatic annotation (unreviewed entries).

Member. Genes: hypF (D9753_00475, A0A3G2J6B1), hypF (D9753_33810, A0A3G2JKS9)
  C-terminal L-cysteinyl-[HypE protein] + carbamoyl phosphate + ATP + H2O = C-terminal S-carboxamide-L-cysteinyl-[HypE protein] + AMP + phosphate + diphosphate + H(+) [RHEA:55636]
